Organism: Ceratophyllum demersum
Source: MapMan bin assignment (PLAZA 5.0)

Genes assigned to this bin (3):
- CDE04G0284
- CDE06G1646
- CDE08G1393

MapMan bin: Solute transport > channels > CorA family > metal cation transporter (CorA)
Identifier: 24.3.3.2
Parent bin: Solute transport > channels > CorA family
